One subsystem of 16bestgem Fistulifera solaris, a genome-scale metabolic model of Fistulifera solaris: 3 reactions and 8 genes.

1. GTP cyclohydrolase I
   GTP + H2O → H+ + 7,8-dihydroneopterin 3'-triphosphate + formate  (cytosol)
   Genes: (FisN_25Hh164 and FisN_25Lh164) or (FisN_11Hh040 and FisN_11Lh040)

2. 2-Amino-4-hydroxy-6-(erythro-1,2,3-trihydroxypropyl)
   7,8-dihydroneopterin 3'-triphosphate → (6R)-6-pyruvoyl-5,6,7,8-tetrahydropterin + triphosphate + H+  (cytosol)
   Genes: FisN_1Lh085 and FisN_1Hh085

3. dihydropterin deaminase
   7,8-dihydropterin + H2O + H+ → ammonium + 7,8-dihydrolumazine  (cytosol)
   Genes: FisN_26Lh113 and FisN_26Hh113

Genes: FisN_1Lh085, FisN_1Hh085, FisN_25Hh164, FisN_25Lh164, FisN_11Hh040, FisN_11Lh040, FisN_26Lh113, FisN_26Hh113

Subsystem: drosopterin and aurodrosopterin biosynthesis